Starch and sucrose metabolism in Hafnia paralvei FDAARGOS 158
Subsystem of AGORA2 Hafnia paralvei FDAARGOS 158, a genome-scale metabolic model of Hafnia paralvei FDAARGOS 158, version 2.01. It holds 18 reactions and 13 genes.
Reactions are grouped by the subsystem they have in other AGORA2 strains.

1. Amylomaltase (maltotriose) (AMALT1), EC 2.4.1.25
   Maltose + maltotriose -> D-glucose + Maltotetraose  (cytoplasm)
   Genes: Hafnia_paralvei_FDAARGOS_158__.RAST.CDS.1038

2. beta-glucosidase (methyl-alpha-D-glucoside) (MADGBG), EC 3.2.1.21
   H2O + alpha-Methyl-D-glucoside <-> D-glucose + methanol  (cytoplasm)
   Genes: Hafnia_paralvei_FDAARGOS_158__.RAST.CDS.1490 or Hafnia_paralvei_FDAARGOS_158__.RAST.CDS.735

3. beta-glucosidase (MBDGBG), EC 3.2.1.21
   H2O + beta-Methylglucoside <-> D-glucose + methanol  (cytoplasm)
   Genes: Hafnia_paralvei_FDAARGOS_158__.RAST.CDS.1490 or Hafnia_paralvei_FDAARGOS_158__.RAST.CDS.735

4. Amylomaltase (maltotetraose) (AMALT2), EC 2.4.1.25
   Maltose + Maltotetraose -> D-glucose + maltopentaose  (cytoplasm)
   Genes: Hafnia_paralvei_FDAARGOS_158__.RAST.CDS.1038

5. Amylomaltase (maltopentaose) (AMALT3), EC 2.4.1.25
   Maltose + maltopentaose -> D-glucose + Maltohexaose  (cytoplasm)
   Genes: Hafnia_paralvei_FDAARGOS_158__.RAST.CDS.1038

6. Amylomaltase (maltohexaose) (AMALT4), EC 2.4.1.25
   Maltose + Maltohexaose -> D-glucose + maltoheptaose  (cytoplasm)
   Genes: Hafnia_paralvei_FDAARGOS_158__.RAST.CDS.1038

7. Maltodextrin phosphorylase (maltoheptaose) (MLTP3), EC 2.4.1.1
   maltoheptaose + phosphate <-> D-Glucose 1-phosphate + Maltohexaose  (cytoplasm)
   Genes: Hafnia_paralvei_FDAARGOS_158__.RAST.CDS.1039

8. Maltodextrin phosphorylase (maltopentaose) (MLTP1), EC 2.4.1.1
   maltopentaose + phosphate <-> D-Glucose 1-phosphate + Maltotetraose  (cytoplasm)
   Genes: Hafnia_paralvei_FDAARGOS_158__.RAST.CDS.1039

9. Maltodextrin phosphorylase (maltohexaose) (MLTP2), EC 2.4.1.1
   Maltohexaose + phosphate <-> D-Glucose 1-phosphate + maltopentaose  (cytoplasm)
   Genes: Hafnia_paralvei_FDAARGOS_158__.RAST.CDS.1039

10. 1,4-beta-D-Glucan glucohydrolase (BGLA), EC 3.2.1.21
   cellobiose + H2O -> 2 D-glucose  (cytoplasm)
   Genes: Hafnia_paralvei_FDAARGOS_158__.RAST.CDS.735 or Hafnia_paralvei_FDAARGOS_158__.RAST.CDS.1490

11. beta-fructofuranosidase (FFSD), EC 3.2.1.26
   H2O + Sucrose 6-phosphate -> D-Fructose + D-Glucose 6-phosphate  (cytoplasm)
   Genes: Hafnia_paralvei_FDAARGOS_158__.RAST.CDS.3338

12. glycogen synthase (ADPGlc) (GLCS1), EC 2.4.1.21
   ADP alpha-D-glucoside(2-) -> ADP + Glycogen + H+  (cytoplasm)
   Genes: Hafnia_paralvei_FDAARGOS_158__.RAST.CDS.1034

13. glycogen phosphorylase (GLCP)
   Glycogen + phosphate -> D-Glucose 1-phosphate  (cytoplasm)
   Genes: Hafnia_paralvei_FDAARGOS_158__.RAST.CDS.1039 or Hafnia_paralvei_FDAARGOS_158__.RAST.CDS.1033

14. Alpha-Glucosidase (MALT), EC 3.2.1.20
   H2O + Maltose -> 2 D-glucose  (cytoplasm)
   Genes: Hafnia_paralvei_FDAARGOS_158__.RAST.CDS.2369 or Hafnia_paralvei_FDAARGOS_158__.RAST.CDS.1992

15. maltose-6-phosphate hydrolase (MALT6PH), EC 3.2.1.122
   H2O + Maltose 6-phosphate -> D-Glucose 6-phosphate + D-glucose  (cytoplasm)
   Genes: Hafnia_paralvei_FDAARGOS_158__.RAST.CDS.1386

16. maltose O-acetyltransferase (MALTATr), EC 2.3.1.79
   Acetyl-CoA + Maltose <-> Acetyl-maltose + CoA  (cytoplasm)
   Genes: Hafnia_paralvei_FDAARGOS_158__.RAST.CDS.3758

17. trehalose-6-phosphate hydrolase (TRE6PH), EC 3.2.1.93
   H2O + alpha,alpha-Trehalose 6-phosphate -> D-Glucose 6-phosphate + D-glucose  (cytoplasm)
   Genes: Hafnia_paralvei_FDAARGOS_158__.RAST.CDS.1390

18. UDPglucose Pyrophosphohydrolase (UDPGP), EC 3.6.1.45, 3.6.1.8, 3.6.1.9
   H2O + UDPglucose -> D-Glucose 1-phosphate + 2 H+ + UMP  (cytoplasm)
   Genes: Hafnia_paralvei_FDAARGOS_158__.RAST.CDS.2087